# Carbon fixation in photosynthetic organisms - Lacinutrix venerupis
KEGG pathway lvn00710
Organism: Lacinutrix venerupis (Prokaryotes > Bacteria > Bacteroidota > Lacinutrix)
Genes are placed on KEGG's reference pathway by orthology. The organism may not use every step.
Class: Metabolism > Energy metabolism

CAM (Crassulacean acid metabolism), dark (module M00168, complete in this genome):
1. Phosphoenolpyruvate + CO2 => Oxaloacetate. Orthophosphate + Oxaloacetate <=> H2O + Phosphoenolpyruvate + CO2 (R00345, EC 4.1.1.31). Catalysed by phosphoenolpyruvate carboxylase: BWR22_13565.
2. Oxaloacetate => (S)-Malate. (S)-Malate + NAD+ <=> Oxaloacetate + NADH + H+ (R00342, EC 1.1.1.37). Catalysed by malate dehydrogenase: BWR22_04135.

Reductive pentose phosphate cycle (Calvin cycle) (module M00165, partly present):
1. CO2 + D-Ribulose 1,5-bisphosphate => 3-Phospho-D-glycerate. Reaction R00024. No gene is listed for this step.
2. 3-Phospho-D-glycerate => 3-Phospho-D-glyceroyl phosphate. ATP + 3-Phospho-D-glycerate <=> ADP + 3-Phospho-D-glyceroyl phosphate (R01512, EC 2.7.2.3). Catalysed by phosphoglycerate kinase: BWR22_00890.
3. 3-Phospho-D-glyceroyl phosphate => D-Glyceraldehyde 3-phosphate. D-Glyceraldehyde 3-phosphate + Orthophosphate + NAD+ <=> 3-Phospho-D-glyceroyl phosphate + NADH + H+ (R01061, EC 1.2.1.12). Catalysed by glyceraldehyde 3-phosphate dehydrogenase (phosphorylating): BWR22_03685, BWR22_07830, BWR22_10225.
4. D-Glyceraldehyde 3-phosphate <=> Glycerone phosphate (R01015, EC 5.3.1.1). Catalysed by triosephosphate isomerase (TIM): BWR22_04610.
5. D-Glyceraldehyde 3-phosphate + Glycerone phosphate => D-Fructose 1,6-bisphosphate. D-Fructose 1,6-bisphosphate <=> Glycerone phosphate + D-Glyceraldehyde 3-phosphate (R01068, EC 4.1.2.13). Catalysed by fructose-bisphosphate aldolase, class II: BWR22_13275.
6. D-Fructose 1,6-bisphosphate => D-Fructose 6-phosphate. D-Fructose 1,6-bisphosphate + H2O <=> D-Fructose 6-phosphate + Orthophosphate (R00762, EC 3.1.3.11). Catalysed by fructose-1,6-bisphosphatase I: BWR22_02315.
7. D-Fructose 6-phosphate + D-Glyceraldehyde 3-phosphate <=> D-Erythrose 4-phosphate + D-Xylulose 5-phosphate (R01067, EC 2.2.1.1). Catalysed by transketolase: BWR22_09785, BWR22_09780.
8. D-Erythrose 4-phosphate + Glycerone phosphate => Sedoheptulose 1,7-bisphosphate. Sedoheptulose 1,7-bisphosphate <=> Glycerone phosphate + D-Erythrose 4-phosphate (R01829, EC 4.1.2.13). Catalysed by fructose-bisphosphate aldolase, class II: BWR22_13275.
9. From the product of step 7: D-Erythrose 4-phosphate + D-Fructose 6-phosphate => Sedoheptulose 7-phosphate + D-Glyceraldehyde 3-phosphate. Sedoheptulose 7-phosphate + D-Glyceraldehyde 3-phosphate <=> D-Erythrose 4-phosphate + D-Fructose 6-phosphate (R08575, EC 2.2.1.2). Catalysed by transaldolase: BWR22_06860.
10. From the product of step 8: Sedoheptulose 1,7-bisphosphate => Sedoheptulose 7-phosphate. Reaction R01845. No gene is listed for this step.
11. Sedoheptulose 7-phosphate + D-Glyceraldehyde 3-phosphate <=> D-Ribose 5-phosphate + D-Xylulose 5-phosphate (R01641, EC 2.2.1.1). Catalysed by transketolase: BWR22_09785, BWR22_09780.
12. D-Ribose 5-phosphate <=> D-Ribulose 5-phosphate (R01056, EC 5.3.1.6). Catalysed by ribose 5-phosphate isomerase B: BWR22_01010.
13. From the product of step 11: D-Xylulose 5-phosphate => D-Ribulose 5-phosphate. D-Ribulose 5-phosphate <=> D-Xylulose 5-phosphate (R01529, EC 5.1.3.1). Catalysed by ribulose-phosphate 3-epimerase: BWR22_13330.
14. D-Ribulose 5-phosphate => D-Ribulose 1,5-bisphosphate. Reaction R01523. No gene is listed for this step.

Further reactions:
Oxaloacetate => Phosphoenolpyruvate. ATP + Oxaloacetate <=> ADP + Phosphoenolpyruvate + CO2 (R00341, EC 4.1.1.49). Catalysed by phosphoenolpyruvate carboxykinase (ATP): BWR22_02660.
(S)-Malate <=> Pyruvate + CO2. (S)-Malate + NADP+ <=> Pyruvate + CO2 + NADPH + H+ (R00216, EC 1.1.1.40). Catalysed by malate dehydrogenase (oxaloacetate-decarboxylating)(NADP+): BWR22_03075.

Modules complete in this genome:
CAM (Crassulacean acid metabolism), dark (M00168)
